A KEGG organism pathway
Organism: Myotis davidii (David's myotis) (Eukaryotes > Animals > Mammals > Chiroptera)
Genes are placed on KEGG's reference pathway by orthology. The organism may not use every step.

Interactions and regulation (reference wiring, genes placed by orthology):
- PDGFRA activates PIK3CA group (PIK3CA, PIK3CB, PIK3CD, PIK3R1, PIK3R3, PIK3R2) and GRB2.
- GRB2 activates SOS2/SOS1.
- SOS2/SOS1 activates HRAS/KRAS/NRAS.
- HRAS/KRAS/NRAS activates RAF1.
- RAF1 activates MAP2K1/MAP2K2 by phosphorylation.
- MAP2K1/MAP2K2 activates MAPK1/MAPK3 by phosphorylation.
- MAPK1/MAPK3 activates ELK1 and SP1/102753263 [SP1].
- PIK3CA group activates Phosphatidylinositol-3,4,5-trisphosphate.
- Phosphatidylinositol-3,4,5-trisphosphate activates AKT3/AKT2.
- AKT3/AKT2 activates IKBKG/CHUK/IKBKB by phosphorylation.
- AKT3/AKT2 inhibits the complex of TSC2 + TSC1.
- The complex of TSC2 + TSC1 inhibits RHEB.
- RHEB activates MTOR.
- MTOR inhibits EIF4EBP1 by phosphorylation.
- MTOR activates RPS6KB2/RPS6KB1 by phosphorylation.
- IKBKG/CHUK/IKBKB indirectly activates NFKB1/RELA.
- EGFR activates GRB2.
- EGFR indirectly activates PIK3CA group.
- TNF activates TNFRSF1A.
- TNFRSF1A activates the complex of RIPK1 + TRADD + TRAF5 + TRAF2.
- The complex of RIPK1 + TRADD + TRAF5 + TRAF2 activates CHUK/IKBKB/IKBKG.
- CHUK/IKBKB/IKBKG phosphorylates NFKBIA.
- NFKBIA dissociates from NFKB1/RELA.
- NFKB1/RELA induces expression of CCL2, CCL5, CXCL8 and IL6.
- The complex of ITGAV + ITGB3 activates SRC.
- SRC activates RAC1/RAC2/RAC3.
- RAC1/RAC2/RAC3 inhibits RHOA.
- CGAS activates Cyclic GMP-AMP.
- Cyclic GMP-AMP activates STING1.
- STING1 activates TBK1.
- TBK1 activates IRF3 by phosphorylation.
- IRF3 induces expression of 102766079 [IFNA] and IFNB1.
- IL1B activates IL1R1.
- IL1R1 indirectly activates CHUK/IKBKB/IKBKG.
- GNB1 group (GNB1, GNB2, GNB3, GNB4, GNB5, GNG2, GNG4, GNG5, GNG7, GNG10, GNG11, GNG12, GNG13, GNGT2, 102774762 [GNG5], 102753337 [GNG10], 102773554 [GNG12]) activates PIK3CA group.
- AKT3/AKT2 activates CHUK/IKBKB/IKBKG by phosphorylation.
- GNAQ/GNA11 activates PLCB1 group (PLCB1, PLCB4, PLCB3, PLCB2).
- PLCB1 group activates D-myo-Inositol 1,4,5-trisphosphate and Diacylglycerol.
- D-myo-Inositol 1,4,5-trisphosphate activates ITPR1/ITPR3.
- Calcium cation activates CALM1 group (CALM1, CALML4, CALM2, CALM3, CALML6, CALML3, CALML5, 102764405 [CALM]).
- CALM1 group binds PPP3CC group (PPP3CC, PPP3CB, PPP3CA, PPP3R2, PPP3R1).
- PPP3CC group activates NFATC1 group (NFATC1, NFATC2, NFATC3, NFATC4) by dephosphorylation.
- NFATC1 group induces expression of CXCL8 and PTGS2.
- PTGS2 indirectly activates Prostaglandin E2.
- Prostaglandin E2 activates PTGER2/PTGER3/PTGER4.
- PTGER2/PTGER3/PTGER4 activates 102774843 [GNAS]/102775507 [GNAS], GNAI2 group (GNAI2, GNAI3, GNAI1, GNAO1) and GNB1 group.
- PIK3CA group indirectly activates AKT3/AKT2.
- AKT3/AKT2 inhibits GSK3B.
- GSK3B inhibits CTNNB1.
- CTNNB1 induces expression of CCND1 and MYC.
- GNAI2 group inhibits ADCY1 group (ADCY1, ADCY2, ADCY3, ADCY4, ADCY5, ADCY6, ADCY7, ADCY8, ADCY9).
- ADCY1 group indirectly activates PRKACA/PRKACB/102759840 [PKA].
- PRKACA/PRKACB/102759840 [PKA] indirectly activates CTNNB1.
- 102774843 [GNAS]/102775507 [GNAS] activates ADCY1 group.
- GNA12/GNA13 activates ARHGEF1 group (ARHGEF1, ARHGEF11, ARHGEF12, AKAP13).
- ARHGEF1 group activates RHOA.
- RHOA activates ROCK1/ROCK2.
- ROCK1/ROCK2 activates CTNNB1.
- IL6 activates IL6R.
- IL6R activates JAK1.
- JAK1 activates STAT3.
- STAT3 induces expression of CCND1, PTGS2 and VEGFA.
- GNB1 group activates PLCB1 group.
- GNB1 group indirectly activates RHOA.
- RHOA indirectly activates MAP2K6.
- MAP2K6 activates MAPK14 group (MAPK14, MAPK13, MAPK12, MAPK11).
- MAPK14 group indirectly activates CREB1 group (CREB1, ATF2, ATF4, CREB3, CREB3L3, CREB3L1, CREB3L4, CREB3L2, CREB5, ATF6B).
- CXCL12 activates CXCR4.
- CXCR4 activates GNB1 group.
- PRKACA/PRKACB/102759840 [PKA] activates CREB1 group.
- Calcium cation activates PRKCA/PRKCB/PRKCG.
- PRKCA/PRKCB/PRKCG indirectly activates PTK2B.
- PTK2B activates the complex of PTK2 + CRK/CRKL + BCAR1 + PXN.
- IL10RA/IL10RB activates JAK1.
- The complex of TAP1/TAP2 + TAPBP binds the complex of PDIA3 + CALR.
- The complex of PDIA3 + CALR binds 102752096 [MHC1] group (102752096 [MHC1], 102754820 [MHC1], 102765334 [MHC1], 102770250 [MHC1]).
- 102752096 [MHC1] group binds B2M.
- MDM2 inhibits TP53.
- TP53 induces expression of CDKN1A.
- CDKN1A inhibits the complex of CDK4/CDK6 + CCND1.
- The complex of CDK4/CDK6 + CCND1 phosphorylates RB1.
- RB1 dissociates from E2F1/E2F2/E2F3.
- CCL5 activates CCR1/CCR3/CCR5.
- TNFRSF1A binds TRADD.
- TRADD activates FADD.
- FADD activates CASP8.
- CASP8 activates BID and CASP3.
- BID activates BAX and BAK1.
- BAK1 activates 102752458 [CYC] group (102752458 [CYC], 102759877 [CYC], 102771029 [CYC], 102774832 [CYC]).
- 102752458 [CYC] group activates CASP9.
- CASP9 activates CASP3.
- BAX activates 102752458 [CYC] group.
- FASLG activates FAS.
- FAS activates FADD.

Genes:
- PIK3CA (102758951): phosphatidylinositol-4,5-bisphosphate 3-kinase catalytic subunit alpha [K00922; EC 2.7.1.153]
- PIK3CB (102764343): phosphatidylinositol-4,5-bisphosphate 3-kinase catalytic subunit beta [K00922; EC 2.7.1.153]
- PIK3CD (102766356): phosphatidylinositol-4,5-bisphosphate 3-kinase catalytic subunit delta [K00922; EC 2.7.1.153]
- CDK4 (102758995): cyclin dependent kinase 4 [K02089; EC 2.7.11.22]
- CDK6 (102760528): cyclin dependent kinase 6 [K02091; EC 2.7.11.22]
- CTNNB1 (102773658): catenin beta 1 [K02105]
- BAX (102761803): BCL2 associated X, apoptosis regulator [K02159]
- CALM1 (102754756): calmodulin 1 [K02183]
- CALML4 (102755062): calmodulin like 4 [K02183]
- CALM2 (102756281): calmodulin 2 [K02183]
- 102764405: calmodulin-like [K02183]
- CALM3 (102772033): calmodulin 3 [K02183]
- CALML6 (102772521): calmodulin like 6 [K02183]
- CALML3 (102772812): calmodulin like 3 [K02183]
- CALML5 (102773102): calmodulin like 5 [K02183]
- CASP3 (102760961): caspase 3 [K02187; EC 3.4.22.56]
- FADD (102756704): Fas associated via death domain [K02373]
- NFKB1 (102770715): nuclear factor kappa B subunit 1 [K02580]
- PIK3R1 (102753036): phosphoinositide-3-kinase regulatory subunit 1 [K02649]
- PIK3R3 (102760468): phosphoinositide-3-kinase regulatory subunit 3 [K02649]
- PIK3R2 (102763670): phosphoinositide-3-kinase regulatory subunit 2 [K02649]
- PRKCA (102765661): protein kinase C alpha [K02677; EC 2.7.11.13]
- HRAS (102762537): HRas proto-oncogene, GTPase [K02833]
- RIPK1 (102770973): receptor interacting serine/threonine kinase 1 [K02861; EC 2.7.11.1]
- GSK3B (102751662): glycogen synthase kinase 3 beta [K03083; EC 2.7.11.26]
- SOS2 (102763262): SOS Ras/Rho guanine nucleotide exchange factor 2 [K03099]
- SOS1 (102768105): SOS Ras/Rac guanine nucleotide exchange factor 1 [K03099]
- TNF (102758774): tumor necrosis factor [K03156]
- TNFRSF1A (102768884): TNF receptor superfamily member 1A [K03158]
- TRADD (102757347): TNFRSF1A associated via death domain [K03171]
- TRAF2 (102772361): TNF receptor associated factor 2 [K03173; EC 2.3.2.27]
- CCR1 (102764342): C-C chemokine receptor type 1 [K04176]
- CCR3 (102764056): C-C motif chemokine receptor 3 [K04178]
- CCR5 (102763776): C-C motif chemokine receptor 5 [K04180]
- CXCR4 (102753258): C-X-C motif chemokine receptor 4 [K04189]
- PTGER2 (102771588): prostaglandin E receptor 2 [K04259]
- PTGER3 (102763461): prostaglandin E receptor 3 [K04260]
- PTGER4 (102764028): prostaglandin E receptor 4 [K04261]
- 102759840: cGMP-dependent protein kinase 1 [K04345; EC 2.7.11.11]
- PRKACA (102772218): protein kinase cAMP-activated catalytic subunit alpha [K04345; EC 2.7.11.11]
- PRKACB (102773780): protein kinase cAMP-activated catalytic subunit beta [K04345; EC 2.7.11.11]
- GNA12 (102763801): G protein subunit alpha 12 [K04346]
- GNG12 (102752682): G protein subunit gamma 12 [K04347]
- 102773554: guanine nucleotide-binding protein G(I)/G(S)/G(O) subunit gamma-12 [K04347]
- PPP3CC (102753757): protein phosphatase 3 catalytic subunit gamma [K04348; EC 3.1.3.16]
- PPP3CB (102754623): protein phosphatase 3 catalytic subunit beta [K04348; EC 3.1.3.16]
- PPP3CA (102755500): protein phosphatase 3 catalytic subunit alpha [K04348; EC 3.1.3.16]
- EGFR (102775204): epidermal growth factor receptor [K04361; EC 2.7.10.1]
- PDGFRA (102761943): platelet derived growth factor receptor alpha [K04363; EC 2.7.10.1]
- GRB2 (102754991): growth factor receptor bound protein 2 [K04364]
- RAF1 (102772748): Raf-1 proto-oncogene, serine/threonine kinase [K04366; EC 2.7.11.1]
- MAP2K1 (102763997): mitogen-activated protein kinase kinase 1 [K04368; EC 2.7.12.2]
- MAP2K2 (102757282): mitogen-activated protein kinase kinase 2 [K04369; EC 2.7.12.2]
- MAPK1 (102769037): mitogen-activated protein kinase 1 [K04371; EC 2.7.11.24]
- MAPK3 (102775211): mitogen-activated protein kinase 3 [K04371; EC 2.7.11.24]
- ATF4 (102763654): activating transcription factor 4 [K04374]
- ELK1 (102755127): ELK1, ETS transcription factor [K04375]
- MYC (102758544): v-myc avian myelocytomatosis viral oncogene homolog [K04377]
- IL1R1 (102775132): interleukin 1 receptor type 1 [K04386]
- FASLG (102759597): Fas ligand [K04389]
- FAS (102760302): Fas cell surface death receptor [K04390]
- RAC1 (102759477): ras-related C3 botulinum toxin substrate 1 (rho family, small GTP binding protein Rac1) [K04392]
- CASP8 (102761550): caspase 8 [K04398; EC 3.4.22.61]
- CASP9 (102759481): caspase 9 [K04399; EC 3.4.22.62]
- MAP2K6 (102759247): mitogen-activated protein kinase kinase 6 [K04433; EC 2.7.12.2]
- CRK (102758195): CRK proto-oncogene, adaptor protein [K04438]
- CRKL (102761799): CRK like proto-oncogene, adaptor protein [K04438]
- MAPK14 (102755728): mitogen-activated protein kinase 14 [K04441; EC 2.7.11.24]
- MAPK13 (102756012): mitogen-activated protein kinase 13 [K04441; EC 2.7.11.24]
- MAPK12 (102770021): mitogen-activated protein kinase 12 [K04441; EC 2.7.11.24]
- MAPK11 (102770309): mitogen-activated protein kinase 11 [K04441; EC 2.7.11.24]
- NFATC1 (102763205): nuclear factor of activated T-cells 1 [K04446]
- ATF2 (102761389): activating transcription factor 2 [K04450]
- TP53 (102759012): tumor protein p53 [K04451]
- AKT3 (102772266): AKT serine/threonine kinase 3 [K04456; EC 2.7.11.1]
- AKT2 (102773065): AKT serine/threonine kinase 2 [K04456; EC 2.7.11.1]
- CHUK (102760888): conserved helix-loop-helix ubiquitous kinase [K04467; EC 2.7.11.10]
- CCND1 (102759793): cyclin D1 [K04503]
- RHOA (102751353): ras homolog family member A [K04513]
- ROCK1 (102757900): Rho associated coiled-coil containing protein kinase 1 [K04514; EC 2.7.11.39]
- IL1B (102769803): interleukin 1 beta [K04519]
- GNAO1 (102765603): G protein subunit alpha o1 [K04534]
- GNB1 (102764577): G protein subunit beta 1 [K04536]
- GNB2 (102762354): G protein subunit beta 2 [K04537]
- GNB4 (102761136): G protein subunit beta 4 [K04538]
- GNB5 (102765079): G protein subunit beta 5 [K04539]
- GNG4 (107182728): G protein subunit gamma 4 [K04541]
- GNG5 (102759351): G protein subunit gamma 5 [K04542]
- 102774762: guanine nucleotide-binding protein G(I)/G(S)/G(O) subunit gamma-5 [K04542]
- GNG7 (102751276): G protein subunit gamma 7 [K04543]
- 102753337: guanine nucleotide-binding protein G(I)/G(S)/G(O) subunit gamma-10 [K04545]
- GNG10 (102769875): G protein subunit gamma 10 [K04545]
- GNG11 (102769983): guanine nucleotide-binding protein G(I)/G(S)/G(O) subunit gamma-11 [K04546]
- GNG13 (102770191): G protein subunit gamma 13 [K04547]
- GNGT2 (102754858): G protein subunit gamma transducin 2 [K04549]
- GNAI2 (102754275): G protein subunit alpha i2 [K04630]
- GNAI3 (102765504): G protein subunit alpha i3 [K04630]
- GNAI1 (102766400): G protein subunit alpha i1 [K04630]
- 102774843: guanine nucleotide-binding protein G(s) subunit alpha [K04632]
- 102775507: guanine nucleotide-binding protein G(s) subunit alpha [K04632]
- GNAQ (102760847): G protein subunit alpha q [K04634]
- GNA11 (102771954): G protein subunit alpha 11 [K04635]
- GNA13 (102764420): guanine nucleotide-binding protein subunit alpha-13 [K04639]
- SP1 (102752526): Sp1 transcription factor [K04684]
- 102753263: transcription factor Sp1-like [K04684]
- RPS6KB2 (102763828): ribosomal protein S6 kinase B2 [K04688; EC 2.7.11.1]
- RPS6KB1 (102775361): ribosomal protein S6 kinase B1 [K04688; EC 2.7.11.1]
- STAT3 (102752037): signal transducer and activator of transcription 3 [K04692]
- BID (102751916): BH3 interacting domain death agonist [K04726]
- NFKBIA (102763089): NFKB inhibitor alpha [K04734]
- RELA (102770704): RELA proto-oncogene, NF-kB subunit [K04735]
- ITPR1 (102755292): inositol 1,4,5-trisphosphate receptor type 1 [K04958]
- ITPR3 (102764661): inositol 1,4,5-trisphosphate receptor type 3 [K04960]
- CXCR2 (102753405): C-X-C motif chemokine receptor 2 [K05050]
- IL6R (102757197): interleukin 6 receptor [K05055]
- IL10RA (102764914): interleukin 10 receptor subunit alpha [K05134]
- IL10RB (102752206): interleukin 10 receptor subunit beta [K05135]
- IL6 (102760336): interleukin 6 [K05405]
- 102765361: C-C motif chemokine 3 [K05408]
- 107181935: C-C motif chemokine 3 [K05408]
- TBK1 (102769631): TANK binding kinase 1 [K05410; EC 2.7.11.10]
- IRF3 (102760165): interferon regulatory factor 3 [K05411]
- 102766079: interferon alpha [K05414]
- IFNB1 (102765800): interferon beta 1 [K05415]
- VEGFA (102771975): vascular endothelial growth factor A [K05448]
- CX3CL1 (102773459): C-X3-C motif chemokine ligand 1 [K05508]
- TAP1 (102761514): transporter 1, ATP binding cassette subfamily B member [K05653; EC 7.4.2.14]
- TAP2 (102768370): transporter 2, ATP binding cassette subfamily B member [K05654; EC 7.4.2.14]
- SRC (102769511): SRC proto-oncogene, non-receptor tyrosine kinase [K05704; EC 2.7.10.2]
- PTK2 (102754742): protein tyrosine kinase 2 [K05725; EC 2.7.10.2]
- BCAR1 (102751761): BCAR1, Cas family scaffolding protein [K05726]
- PXN (102770591): paxillin [K05760]
- PLCB1 (102751685): phospholipase C beta 1 [K05858; EC 3.1.4.11]
- PLCB4 (102751959): phospholipase C beta 4 [K05858; EC 3.1.4.11]
- PLCB3 (102755123): phospholipase C beta 3 [K05858; EC 3.1.4.11]
- PLCB2 (102760520): phospholipase C beta 2 [K05858; EC 3.1.4.11]
- CREB1 (102754892): cAMP responsive element binding protein 1 [K05870]
- PTK2B (102756394): protein tyrosine kinase 2 beta [K05871; EC 2.7.10.2]
- PPP3R2 (102760712): protein phosphatase 3 regulatory subunit B, beta [K06268]
- PPP3R1 (102774846): protein phosphatase 3 regulatory subunit B, alpha [K06268]
- ITGAV (102763517): integrin subunit alpha V [K06487]
- ITGB3 (102761706): integrin subunit beta 3 [K06493]
- RB1 (102766251): RB transcriptional corepressor 1 [K06618]
- E2F3 (102768307): E2F transcription factor 3 [K06620]
- CDKN1A (102773038): cyclin dependent kinase inhibitor 1A [K06625]
- MDM2 (102771162): MDM2 proto-oncogene [K06643; EC 2.3.2.27]
- 102752096: HLA class I histocompatibility antigen, B-7 alpha chain [K06751]
- 102754820: BOLA class I histocompatibility antigen, alpha chain BL3-7-like [K06751]
- 102765334: patr class I histocompatibility antigen, A-2 alpha chain [K06751]
- 102770250: HLA class I histocompatibility antigen, B-67 alpha chain-like [K06751]
- MTOR (102766933): mechanistic target of rapamycin [K07203; EC 2.7.11.1]
- EIF4EBP1 (102758662): eukaryotic translation initiation factor 4E binding protein 1 [K07205]
- TSC1 (102752713): tuberous sclerosis 1 [K07206]
- TSC2 (102770093): tuberous sclerosis 2 [K07207]
- RHEB (102758475): Ras homolog enriched in brain [K07208]
- IKBKB (102773824): inhibitor of nuclear factor kappa B kinase subunit beta [K07209; EC 2.7.11.10]
- IKBKG (102772051): inhibitor of nuclear factor kappa B kinase subunit gamma [K07210]
- ARHGEF12 (102761091): Rho guanine nucleotide exchange factor 12 [K07532]
- GNB3 (102759440): G protein subunit beta 3 [K07825]
- GNG2 (102771107): G protein subunit gamma 2 [K07826]
- KRAS (102762284): KRAS proto-oncogene, GTPase [K07827]
- NRAS (102761492): neuroblastoma RAS viral oncogene homolog [K07828]
- RAC2 (102768116): ras-related C3 botulinum toxin substrate 2 (rho family, small GTP binding protein Rac2) [K07860]
- RAC3 (102760578): ras-related C3 botulinum toxin substrate 3 (rho family, small GTP binding protein Rac3) [K07861]
- ADCY1 (102759978): adenylate cyclase 1 [K08041; EC 4.6.1.1]
- ADCY2 (102774384): adenylate cyclase 2 [K08042; EC 4.6.1.1]
- ADCY3 (102757252): adenylate cyclase 3 [K08043; EC 4.6.1.1]
- ADCY4 (102762536): adenylate cyclase 4 [K08044; EC 4.6.1.1]
- ADCY5 (102760678): adenylate cyclase 5 [K08045; EC 4.6.1.1]
- ADCY6 (102766123): adenylate cyclase 6 [K08046; EC 4.6.1.1]
- ADCY7 (102764043): adenylate cyclase 7 [K08047; EC 4.6.1.1]
- ADCY8 (102765722): adenylate cyclase 8 [K08048; EC 4.6.1.1]
- ADCY9 (102760324): adenylate cyclase 9 [K08049; EC 4.6.1.1]
- B2M (102754318): beta-2-microglobulin [K08055]
- PDIA3 (102775509): protein disulfide isomerase family A member 3 [K08056; EC 5.3.4.1]
- CALR (102752004): calreticulin [K08057]
- TAPBP (102766097): TAP binding protein (tapasin) [K08058]
- 102752458: cytochrome c [K08738]
- 102759877: cytochrome c [K08738]
- 102771029: cytochrome c [K08738]
- 102774832: cytochrome c [K08738]
- CREB5 (102769297): cAMP responsive element binding protein 5 [K09047]
- CREB3 (102762431): cAMP responsive element binding protein 3 [K09048]
- CREB3L3 (102764297): cAMP responsive element binding protein 3 like 3 [K09048]
- CREB3L1 (102768092): cAMP responsive element binding protein 3 like 1 [K09048]
- CREB3L4 (102772259): cAMP responsive element binding protein 3 like 4 [K09048]
- CREB3L2 (102773515): cAMP responsive element binding protein 3 like 2 [K09048]
- ATF6B (102767346): activating transcription factor 6 beta [K09049]
- E2F2 (102755439): E2F transcription factor 2 [K09389]
- TRAF5 (102764568): TNF receptor associated factor 5 [K09849]
- CXCL8 (102761051): C-X-C motif chemokine ligand 8 [K10030]
- CXCL12 (102753863): C-X-C motif chemokine ligand 12 [K10031]
- JAK1 (102756517): Janus kinase 1 [K11217; EC 2.7.10.2]
- PTGS2 (102774808): prostaglandin-endoperoxide synthase 2 [K11987; EC 1.14.99.1]
- ARHGEF1 (102767102): Rho guanine nucleotide exchange factor 1 [K12330]
- ARHGEF11 (102753835): Rho guanine nucleotide exchange factor 11 [K12331]
- CCL5 (102765937): C-C motif chemokine ligand 5 [K12499]
- STING1 (102754009): transmembrane protein 173 [K12654]
- BAK1 (102764949): BCL2 antagonist/killer 1 [K14021]
- CCL2 (102752374): C-C motif chemokine 2 [K14624]
- AKAP13 (102772807): A-kinase anchoring protein 13 [K16529]
- NFATC2 (102762996): nuclear factor of activated T-cells 2 [K17332]
- NFATC3 (102765232): nuclear factor of activated T-cells 3 [K17333]
- NFATC4 (102774663): nuclear factor of activated T-cells 4 [K17334]
- ROCK2 (102763604): Rho associated coiled-coil containing protein kinase 2 [K17388; EC 2.7.11.39]
- E2F1 (102759026): E2F transcription factor 1 [K17454]
- CGAS (102775467): cyclic GMP-AMP synthase [K17834; EC 2.7.7.86]
- PRKCB (102757004): protein kinase C beta [K19662; EC 2.7.11.13]
- PRKCG (102756030): protein kinase C gamma [K19663; EC 2.7.11.13]
- TAPBPL (102767086): tapasin-related protein [K28445]

The pathway described above: Human cytomegalovirus infection - Myotis davidii (David's myotis)
KEGG pathway myd05163
Class: Human Diseases > Infectious disease: viral
